# Cell cycle organisation > organellar DNA replication > type-Ia DNA topoisomerase

Organism: Cenchrus purpureus
Source: MapMan bin assignment (PLAZA 5.0)

Genes assigned to this bin (3):
- GWHGAORA059908
- GWHGAORA024561
- GWHGAORA056693

Identifier: 13.5.4
Parent bin: Cell cycle organisation > organellar DNA replication
